D-ribose degradation in Providencia heimbachae ATCC 35613

Class: Carbohydrate metabolism. Proteins placed by automatic annotation (unreviewed entries).

Sub-pathway: D-ribose 5-phosphate from beta-D-ribopyranose
Step 1 of 2: D-ribose pyranase (EC 5.4.99.62). Genes: rbsD (M998_2189, A0A1B7JV24)
  beta-D-ribopyranose = beta-D-ribofuranose [RHEA:25432]
Step 2 of 2: ribokinase (EC 2.7.1.15). Genes: rbsK (M998_3263, A0A1B7JLM3), rbsK (M998_2630, A0A1B7JRD0), rbsK (M998_2193, A0A1B7JUK0)
  D-ribose + ATP = D-ribose 5-phosphate + ADP + H(+) [RHEA:13697]
